Organism: Clavibacter michiganensis subsp. michiganensis. Proteins placed by automatic annotation (unreviewed entries).

Sub-pathway: 7,8-dihydroneopterin triphosphate from GTP
Step 1 of 1: GTP cyclohydrolase I (EC 3.5.4.16). Genes: folE (CMMCAS07_18430, A0A251XEK8)
  GTP + H2O = 7,8-dihydroneopterin 3'-triphosphate + formate + H(+) [RHEA:17473]

Not placed at a step:
Other members. Genes: CMMCAS07_18435 (A0A251XEC4)

Pathway: 7,8-dihydroneopterin triphosphate biosynthesis (cofactor biosynthesis) in Clavibacter michiganensis subsp. michiganensis.
